Organism: Brassica rapa ssp. Pekinensis
Source: ChinesecabbageCyc enzyme list, placed on PMN pathways by enzyme name (computationally predicted pathway/genome database)

Reaction steps:
1. H+ + L-serine => ethanolamine + CO2 (EC 4.1.1)
   no enzyme is linked to this step in the database
2. ethanolamine + ATP => H+ + O-phosphoethanolamine + ADP (EC 2.7.1.82)
   enzyme: ethanolamine kinase, encoded by BRAA09G031090.3.5C, BRAA09G032540.3.5C, BRAA07G018360.3.5C, BRAA07G037260.3.5C, BRAA07G039310.3.5C
3. S-adenosyl-L-methionine + O-phosphoethanolamine => H+ + S-adenosyl-L-homocysteine + N-methylethanolamine phosphate (EC 2.1.1.103)
   enzyme: phosphoethanolamine N-methyltransferase, encoded by BRAA03G006370.3.5C, BRAA04G011210.3.5C, BRAA05G006250.3.5C, BRAA10G002850.3.5C, BRAA05G030550.3.5C, BRAA05G040600.3.5C, BRAA06G004470.3.5C, BRAA07G029720.3.5C, BRAA07G038680.3.5C, BRAA08G035410.3.5C
4. S-adenosyl-L-methionine + N-methylethanolamine phosphate => H+ + N-dimethylethanolamine phosphate + S-adenosyl-L-homocysteine (EC 2.1.1.103)
   no enzyme is linked to this step in the database
5. S-adenosyl-L-methionine + N-dimethylethanolamine phosphate => H+ + phosphocholine + S-adenosyl-L-homocysteine (EC 2.1.1.103)
   no enzyme is linked to this step in the database
6. phosphocholine + H2O => choline + phosphate (EC 3.1.3.75; location: periplasm (sensu Gram-negative Bacteria))
   enzyme: phosphocholine phosphatase, encoded by BRAA09G059190.3.5C, BRAA06G013440.3.5C, BRAA08G029730.3.5C
7. H+ + phosphocholine + CTP => CDP-choline + diphosphate (EC 2.7.7.15)
   enzyme: CTP:phosphocholine cytidylyltransferase, encoded by BRAA03G017030.3.5C, BRAA05G012770.3.5C, BRAA09G066200.3.5C, BRAA05G016140.3.5C, BRAA05G022810.3.5C, BRAA01G021630.3.5C
8. a 1,2-diacyl-sn-glycerol + CDP-choline => a phosphatidylcholine + CMP + H+ (EC 2.7.8.2)
   enzyme: diacylglycerol cholinephosphotransferase, encoded by BRAA09G061920.3.5C, BRAA06G009750.3.5C, BRAA06G040320.3.5C, BRAA02G037800.3.5C
9. a phosphatidylcholine + H2O => a phosphatidate + choline + H+ (EC 3.1.4.4)
   enzyme: phosphatidylcholine cholineesterase, encoded by BRAA03G028040.3.5C, BRAA03G028050.3.5C, BRAA03G037620.3.5C, BRAA09G027720.3.5C, BRAA03G060890.3.5C, BRAA05G018010.3.5C, BRAA10G000160.3.5C, BRAA05G031490.3.5C, BRAA05G032290.3.5C, BRAA06G000730.3.5C, BRAA01G002750.3.5C, BRAA06G033760.3.5C, BRAA06G033980.3.5C, BRAA01G037710.3.5C, BRAA01G043710.3.5C, BRAA08G002120.3.5C, BRAA08G007760.3.5C, BRAA02G014050.3.5C, BRAA08G021020.3.5C, BRAA02G027260.3.5C, BRAA02G043390.3.5C
10. S-adenosyl-L-methionine + ethanolamine => H+ + N-monomethylethanolamine + S-adenosyl-L-homocysteine (EC 2.1.1)
11. S-adenosyl-L-methionine + N-monomethylethanolamine => H+ + N-dimethylethanolamine + S-adenosyl-L-homocysteine (EC 2.1.1)
12. S-adenosyl-L-methionine + N-dimethylethanolamine => H+ + choline + S-adenosyl-L-homocysteine (EC 2.1.1)

Genes (49): BRAA09G031090.3.5C, BRAA09G032540.3.5C, BRAA07G018360.3.5C, BRAA07G037260.3.5C, BRAA07G039310.3.5C, BRAA03G006370.3.5C, BRAA04G011210.3.5C, BRAA05G006250.3.5C, BRAA10G002850.3.5C, BRAA05G030550.3.5C, BRAA05G040600.3.5C, BRAA06G004470.3.5C, BRAA07G029720.3.5C, BRAA07G038680.3.5C, BRAA08G035410.3.5C, BRAA09G059190.3.5C, BRAA06G013440.3.5C, BRAA08G029730.3.5C, BRAA03G017030.3.5C, BRAA05G012770.3.5C, BRAA09G066200.3.5C, BRAA05G016140.3.5C, BRAA05G022810.3.5C, BRAA01G021630.3.5C, BRAA09G061920.3.5C, BRAA06G009750.3.5C, BRAA06G040320.3.5C, BRAA02G037800.3.5C, BRAA03G028040.3.5C, BRAA03G028050.3.5C, BRAA03G037620.3.5C, BRAA09G027720.3.5C, BRAA03G060890.3.5C, BRAA05G018010.3.5C, BRAA10G000160.3.5C, BRAA05G031490.3.5C, BRAA05G032290.3.5C, BRAA06G000730.3.5C, BRAA01G002750.3.5C, BRAA06G033760.3.5C, BRAA06G033980.3.5C, BRAA01G037710.3.5C, BRAA01G043710.3.5C, BRAA08G002120.3.5C, BRAA08G007760.3.5C, BRAA02G014050.3.5C, BRAA08G021020.3.5C, BRAA02G027260.3.5C, BRAA02G043390.3.5C

The pathway described above is: superpathway of choline biosynthesis

Identifier: PWY-4762
Pathway class: Fatty Acid and Lipid Biosynthesis
Sub-pathways: choline biosynthesis III; choline biosynthesis I
Evidence in the reference record: curator inference

Summary (from the reference record of this pathway):
Summary from MetaCyc: Choline is a fundamental metabolite in plants because of its contribution to the synthesis of the membrane phospholipid phosphatidylcholine, which accounts for 40 to 60% of lipids in non-plastid plant membranes [PMID 12215503]. Choline is also a precursor for the formation of glycine betaine (glycine betaine biosynthesis III (plants)) in certain plants such as spinach, where this osmoprotectant is accumulated and confers also tolerance to salinity, drought, and other environmental stresses. In addition choline has been recognized as an essential nutrient for humans [PMID 11481443]. The choline biosynthetic pathway enables plants to decouple choline synthesis from lipid metabolism (Kennedy pathway - triacylglycerol biosynthesis) and provides them with the metabolic flexibility to adapt to environmental conditions where large and variable amounts of choline are beneficial for survival [PMID 11461929]. The first step in choline biosynthesis is the direct decarboxylation of serine to ethanolamine [PMID 11461929], which is catalyzed by a serine decarboxylase unique to plants [PMID 14634155]. Ethanolamine is widely recognized as the entrance compound to choline biosynthesis. The synthesis of choline from ethanolamine may take place at three parallel pathways, where three consecutive N-methylation steps are carried out either on free-bases, phospho-bases [PMID 10799484], phosphatidyl-bases [PMID 11481443] or a mixture of the latter. The biosynthesis of choline appears to be regulated by a feedback response of phosphocholine inhibiting its own synthesis by decreasing N-methyltransferase (PEAMT) activities involved in the pathway [PMID 10799484]. The activity of PEAMT was considerably increased when plants were exposed to salt stress [PMID 10799484] [PMID 12232019], which is consistent with the high demand for choline as osmoprotectant precursor in such plants. The release of choline from the different pathway levels is species-specific. Phosphocholine can either be directly dephosphorylated to release choline as observed in spinach [PMID 12232019] or incorporated into phosphatidylcholine with the subsequent release of choline, as in tobacco [PMID 10806254].
